Base excision repair - Flavobacterium indicum
KEGG pathway fin03410
Organism: Flavobacterium indicum (Prokaryotes > Bacteria > Bacteroidota > Flavobacterium)
Genes are placed on KEGG's reference pathway by orthology. The organism may not use every step.
Class: Genetic Information Processing > Replication and repair

Genes
  nth (KQS_10015): DNA-(apurinic or apyrimidinic site) lyase [K10773; EC 3.2.2.-, 4.2.99.18]
  ung (KQS_06810): Uracil-DNA glycosylase [K03648; EC 3.2.2.27]
  mutY (KQS_02020): A/G-specific adenine glycosylase [K03575; EC 3.2.2.31]
  KQS_02325: Probable DNA-3-methyladenine glycosylase [K01247; EC 3.2.2.21]
  tag (KQS_02045): DNA-3-methyladenine glycosylase I [K01246; EC 3.2.2.20]
  xth (KQS_12685): Exodeoxyribonuclease III [K01142; EC 3.1.11.2]
  polA (KQS_01560): DNA polymerase I [K02335; EC 2.7.7.7]
  recJ (KQS_01280): Single-stranded-DNA-specific exonuclease RecJ [K07462; EC 3.1.-.-]
  ligA (KQS_09435): DNA ligase (NAD+) [K01972; EC 6.5.1.2]
